Base excision repair - Alteracholeplasma palmae
KEGG pathway apal03410
Organism: Alteracholeplasma palmae (Prokaryotes > Bacteria > Mycoplasmatota > Acholeplasma)
Derived from the reference map by orthology, which does not show that the pathway is active here.
Class: Genetic Information Processing > Replication and repair

## Genes
nfo (BN85410680): deoxyribonuclease IV [K01151; EC 3.1.21.2]
tag (BN85404170): DNA-3-methyladenine glycosylase I [K01246; EC 3.2.2.20]
ligA (BN85401310): DNA ligase (NAD+) [K01972; EC 6.5.1.2]
polA (BN85404790): DNA polymerase I [K02335; EC 2.7.7.7]
mutY (BN85408620): A/G-specific adenine glycosylase [K03575; EC 3.2.2.31]
ung (BN85402680): uracil-DNA glycosylase [K03648; EC 3.2.2.27]
mutM (BN85404800): formamidopyrimidine-DNA glycosylase [K10563; EC 3.2.2.23, 4.2.99.18]
BN85411950: endonuclease III [K10773; EC 3.2.2.-, 4.2.99.18]
